MapMan bin: Photosynthesis > photophosphorylation > chlororespiration > NADH dehydrogenase-like (NDH) complex > subcomplex A > component NdhL
Species: Schrenkiella parvula
Database: MapMan bin assignment (PLAZA 5.0)
Identifier: 1.1.8.1.2.5
Parent bin: Photosynthesis > photophosphorylation > chlororespiration > NADH dehydrogenase-like (NDH) complex > subcomplex A

Genes assigned to this bin (1):
- Sp5g25940
